Pathway: Purine metabolism - Electrophorus electricus (electric eel)
KEGG pathway eee00230
Organism: Electrophorus electricus (electric eel) (Eukaryotes > Animals > Fishes > Gymnotiformes)
The steps and any description are KEGG's general ones. This genome's genes are matched to them by orthology.
Class: Metabolism > Nucleotide metabolism

[De novo purine biosynthesis, PRPP + glutamine => IMP (module M00048, complete in this genome)]
(1) 5-Phospho-alpha-D-ribose 1-diphosphate + L-Glutamine => 5-Phosphoribosylamine. 5-Phosphoribosylamine + Diphosphate + L-Glutamate <=> L-Glutamine + 5-Phospho-alpha-D-ribose 1-diphosphate + H2O (R01072, EC 2.4.2.14). Catalysed by amidophosphoribosyltransferase: ppat (113586371).
(2) 5-Phosphoribosylamine => 5'-Phosphoribosylglycinamide. ATP + 5-Phosphoribosylamine + Glycine <=> ADP + Orthophosphate + 5'-Phosphoribosylglycinamide (R04144, EC 6.3.4.13). Catalysed by phosphoribosylamine--glycine ligase / phosphoribosylglycinamide formyltransferase / phosphoribosylformylglycinamidine cyclo-ligase: gart (113574576).
(3) 5'-Phosphoribosylglycinamide => 5'-Phosphoribosyl-N-formylglycinamide. 10-Formyltetrahydrofolate + 5'-Phosphoribosylglycinamide <=> Tetrahydrofolate + 5'-Phosphoribosyl-N-formylglycinamide (R04325, EC 2.1.2.2). Catalysed by phosphoribosylamine--glycine ligase / phosphoribosylglycinamide formyltransferase / phosphoribosylformylglycinamidine cyclo-ligase: gart.
(4) 5'-Phosphoribosyl-N-formylglycinamide => 2-(Formamido)-N1-(5'-phosphoribosyl)acetamidine. ATP + 5'-Phosphoribosyl-N-formylglycinamide + L-Glutamine + H2O <=> ADP + Orthophosphate + 2-(Formamido)-N1-(5'-phosphoribosyl)acetamidine + L-Glutamate (R04463, EC 6.3.5.3). Catalysed by phosphoribosylformylglycinamidine synthase: pfas (113591332).
(5) 2-(Formamido)-N1-(5'-phosphoribosyl)acetamidine => Aminoimidazole ribotide. ATP + 2-(Formamido)-N1-(5'-phosphoribosyl)acetamidine <=> ADP + Orthophosphate + Aminoimidazole ribotide (R04208, EC 6.3.3.1). Catalysed by phosphoribosylamine--glycine ligase / phosphoribosylglycinamide formyltransferase / phosphoribosylformylglycinamidine cyclo-ligase: gart.
(6) Aminoimidazole ribotide => 5-Carboxyamino-1-(5-phospho-D-ribosyl)imidazole. Reaction R07404. No gene is listed for this step.
(7) 5-Carboxyamino-1-(5-phospho-D-ribosyl)imidazole <=> 1-(5-Phospho-D-ribosyl)-5-amino-4-imidazolecarboxylate. Reaction R07405. No gene is listed for this step.
* Alternative to steps 6-7: Aminoimidazole ribotide <=> 1-(5-Phospho-D-ribosyl)-5-amino-4-imidazolecarboxylate. 1-(5-Phospho-D-ribosyl)-5-amino-4-imidazolecarboxylate <=> Aminoimidazole ribotide + CO2 (R04209, EC 4.1.1.21). Catalysed by phosphoribosylaminoimidazole carboxylase / phosphoribosylaminoimidazole-succinocarboxamide synthase: paics (113586370).
(8) 1-(5-Phospho-D-ribosyl)-5-amino-4-imidazolecarboxylate <=> 1-(5'-Phosphoribosyl)-5-amino-4-(N-succinocarboxamide)-imidazole. ATP + 1-(5-Phospho-D-ribosyl)-5-amino-4-imidazolecarboxylate + L-Aspartate <=> ADP + Orthophosphate + 1-(5'-Phosphoribosyl)-5-amino-4-(N-succinocarboxamide)-imidazole (R04591, EC 6.3.2.6). Catalysed by phosphoribosylaminoimidazole carboxylase / phosphoribosylaminoimidazole-succinocarboxamide synthase: paics.
(9) 1-(5'-Phosphoribosyl)-5-amino-4-(N-succinocarboxamide)-imidazole <=> 1-(5'-Phosphoribosyl)-5-amino-4-imidazolecarboxamide. 1-(5'-Phosphoribosyl)-5-amino-4-(N-succinocarboxamide)-imidazole <=> Fumarate + 1-(5'-Phosphoribosyl)-5-amino-4-imidazolecarboxamide (R04559, EC 4.3.2.2). Catalysed by adenylosuccinate lyase: adsl (113569929).
(10) 1-(5'-Phosphoribosyl)-5-amino-4-imidazolecarboxamide => 1-(5'-Phosphoribosyl)-5-formamido-4-imidazolecarboxamide. 10-Formyltetrahydrofolate + 1-(5'-Phosphoribosyl)-5-amino-4-imidazolecarboxamide <=> Tetrahydrofolate + 1-(5'-Phosphoribosyl)-5-formamido-4-imidazolecarboxamide (R04560, EC 2.1.2.3). Catalysed by phosphoribosylaminoimidazolecarboxamide formyltransferase / IMP cyclohydrolase: atic (113579189).
(11) 1-(5'-Phosphoribosyl)-5-formamido-4-imidazolecarboxamide <=> IMP. IMP + H2O <=> 1-(5'-Phosphoribosyl)-5-formamido-4-imidazolecarboxamide (R01127, EC 3.5.4.10). Catalysed by phosphoribosylaminoimidazolecarboxamide formyltransferase / IMP cyclohydrolase: atic.

[Adenine ribonucleotide degradation, AMP => Urate (module M00958, complete in this genome)]
(1) AMP => IMP. AMP + H2O <=> IMP + Ammonia (R00181, EC 3.5.4.6). Catalysed by AMP deaminase: ampd2b (113575539), ampd1 (113577377), ampd3a (113578208), ampd3b (113582301), ampd2a (113590941).
(2) IMP => Inosine. IMP + H2O <=> Inosine + Orthophosphate (R01126, EC 3.1.3.5). Catalysed by 5'-nucleotidase: nt5c1bb (113573486), nt5m (113574287), nt5c1aa (113575057), nt5c2l1 (113575168), nt5c1ba (113576273), nt5c2b (113577172), nt5c1ab (113583319), nt5c2a (113585463), 113588523; 5'-nucleotidase: nt5e (113587401).
(3) From the substrate of step 1: AMP => Adenosine. AMP + H2O <=> Adenosine + Orthophosphate (R00183, EC 3.1.3.5). Catalysed by 5'-nucleotidase: nt5c1bb, nt5m, nt5c1aa, nt5c2l1, nt5c1ba, nt5c2b, nt5c1ab, nt5c2a, 113588523; 5'-nucleotidase: nt5e.
(4) Adenosine => Inosine. Adenosine + H2O <=> Inosine + Ammonia (R01560, EC 3.5.4.4). Catalysed by adenosine deaminase: ada (113581380); purine-nucleoside/S-methyl-5'-thioadenosine phosphorylase / adenosine deaminase: lacc1 (113577125); adenosine deaminase CECR1: ada2b (113586263), ada2a (113589243).
(5) Inosine <=> Hypoxanthine. Inosine + Orthophosphate <=> Hypoxanthine + alpha-D-Ribose 1-phosphate (R01863, EC 2.4.2.1). Catalysed by purine-nucleoside phosphorylase: pnp4b (113572754), pnp6 (113573583), pnp4a (113578938), pnp5a (113585144), pnp5b (113591456); purine-nucleoside/S-methyl-5'-thioadenosine phosphorylase / adenosine deaminase: lacc1.
(6) Hypoxanthine => Xanthine. Hypoxanthine + NAD+ + H2O <=> Xanthine + NADH + H+ (R01768, EC 1.17.1.4). Catalysed by xanthine dehydrogenase/oxidase: xdh (113583665). Alternatively: Hypoxanthine + Oxygen + H2O <=> Xanthine + Hydrogen peroxide (R01769, EC 1.17.3.2). Catalysed by xanthine dehydrogenase/oxidase: xdh.
(7) Xanthine => Urate. Xanthine + NAD+ + H2O <=> Urate + NADH + H+ (R02103, EC 1.17.1.4). Catalysed by xanthine dehydrogenase/oxidase: xdh. Alternatively: Xanthine + H2O + Oxygen <=> Urate + Hydrogen peroxide (R02107, EC 1.17.3.2). Catalysed by xanthine dehydrogenase/oxidase: xdh.

[Purine degradation, xanthine => urea (module M00546, complete in this genome)]
(1) Xanthine => Urate. Reaction R02103 (xdh), as in step 7 of module M00958. Alternatively: Reaction R02107 (xdh), as in step 7 of module M00958.
(2) Urate => 5-Hydroxyisourate. Urate + Oxygen + H2O <=> 5-Hydroxyisourate + Hydrogen peroxide (R02106, EC 1.7.3.3). Catalysed by urate oxidase: uox (113581895).
(3) 5-Hydroxyisourate => 5-Hydroxy-2-oxo-4-ureido-2,5-dihydro-1H-imidazole-5-carboxylate. 5-Hydroxyisourate + H2O <=> 5-Hydroxy-2-oxo-4-ureido-2,5-dihydro-1H-imidazole-5-carboxylate (R06601, EC 3.5.2.17). Catalysed by 5-hydroxyisourate hydrolase: uraha (113570888), urahb (113571871).
(4) 5-Hydroxy-2-oxo-4-ureido-2,5-dihydro-1H-imidazole-5-carboxylate => (S)-Allantoin. 5-Hydroxy-2-oxo-4-ureido-2,5-dihydro-1H-imidazole-5-carboxylate <=> (S)-Allantoin + CO2 (R06604, EC 4.1.1.97). Catalysed by 2-oxo-4-hydroxy-4-carboxy-5-ureidoimidazoline decarboxylase: urad (113576155).
(5) (S)-Allantoin <=> Allantoate. (S)-Allantoin + H2O <=> Allantoate (R02425, EC 3.5.2.5). Catalysed by allantoinase: zgc:103559 (113575922).
(6) Allantoate <=> Urea. Allantoate + H2O <=> (S)-Ureidoglycolate + Urea (R02422, EC 3.5.3.4). Catalysed by allantoicase: allc (113570557).

[Adenine ribonucleotide biosynthesis, IMP => ADP,ATP (module M00049, complete in this genome)]
(1) IMP => N6-(1,2-Dicarboxyethyl)-AMP. GTP + IMP + L-Aspartate <=> GDP + Orthophosphate + N6-(1,2-Dicarboxyethyl)-AMP (R01135, EC 6.3.4.4). Catalysed by adenylosuccinate synthase: adss1 (113571381), adss2 (113578369), adss2l (113590809).
(2) N6-(1,2-Dicarboxyethyl)-AMP => AMP. N6-(1,2-Dicarboxyethyl)-AMP <=> Fumarate + AMP (R01083, EC 4.3.2.2). Catalysed by adenylosuccinate lyase: adsl.
(3) AMP <=> ADP. ATP + AMP <=> 2 ADP (R00127, EC 2.7.4.3). Catalysed by adenylate kinase: ak5 (113570144), ak7a (113570203), ak2 (113571794), ak8 (113573043), ak5l (113573048), ak7b (113579773), ak1 (113587366), ak4 (113588049); adenylate kinase: ak6 (113583504); adenylate/nucleoside-diphosphate kinase: ak9 (113585127). Alternatively: Nucleoside triphosphate + AMP <=> NDP + ADP (R00333, EC 2.7.4.10). Catalysed by nucleoside-triphosphate--adenylate kinase: ak3 (113575686).
(4) ADP <=> ATP. ATP + NDP <=> ADP + Nucleoside triphosphate (R00331, EC 2.7.4.6). Catalysed by nucleoside-diphosphate kinase: nme6 (113572998), nme4 (113575200), nme7 (113579546), nme3 (113580224), 113581159; adenylate/nucleoside-diphosphate kinase: ak9.

[Guanine ribonucleotide biosynthesis, IMP => GDP,GTP (module M00050, complete in this genome)]
(1) IMP => Xanthosine 5'-phosphate. IMP + NAD+ + H2O <=> Xanthosine 5'-phosphate + NADH + H+ (R01130, EC 1.1.1.205). Catalysed by IMP dehydrogenase: impdh2 (113575865), 113577173, impdh1b (113579984).
(2) Xanthosine 5'-phosphate => GMP. ATP + Xanthosine 5'-phosphate + Ammonia <=> AMP + Diphosphate + GMP (R01230, EC 6.3.5.2). Catalysed by GMP synthase (glutamine-hydrolysing): gmps (113589426). Alternatively: ATP + Xanthosine 5'-phosphate + L-Glutamine + H2O <=> AMP + Diphosphate + GMP + L-Glutamate (R01231, EC 6.3.5.2). Catalysed by GMP synthase (glutamine-hydrolysing): gmps.
(3) GMP <=> GDP. ATP + GMP <=> ADP + GDP (R00332, EC 2.7.4.8). Catalysed by guanylate kinase: guk1a (113587158).
(4) GDP <=> GTP. ATP + GDP <=> ADP + GTP (R00330, EC 2.7.4.6). Catalysed by nucleoside-diphosphate kinase: nme6, nme4, nme7, nme3, 113581159; adenylate/nucleoside-diphosphate kinase: ak9.

[Guanine ribonucleotide degradation, GMP => Urate (module M00959, complete in this genome)]
(1) GMP => Guanosine. GMP + H2O <=> Guanosine + Orthophosphate (R01227, EC 3.1.3.5). Catalysed by 5'-nucleotidase: nt5c1bb, nt5m, nt5c1aa, nt5c2l1, nt5c1ba, nt5c2b, nt5c1ab, nt5c2a, 113588523; 5'-nucleotidase: nt5e.
(2) Guanosine <=> Guanine. Guanosine + Orthophosphate <=> Guanine + alpha-D-Ribose 1-phosphate (R02147, EC 2.4.2.1). Catalysed by purine-nucleoside phosphorylase: pnp4b, pnp6, pnp4a, pnp5a, pnp5b; purine-nucleoside/S-methyl-5'-thioadenosine phosphorylase / adenosine deaminase: lacc1.
(3) Guanine => Xanthine. Guanine + H2O <=> Xanthine + Ammonia (R01676, EC 3.5.4.3). Catalysed by guanine deaminase: gda (113590292).
(4) Xanthine => Urate. Reaction R02103 (xdh), as in step 7 of module M00958. Alternatively: Reaction R02107 (xdh), as in step 7 of module M00958.

[Deoxyribonucleotide biosynthesis, ADP/GDP/CDP/UDP => dATP/dGTP/dCTP/dUTP (module M00053, complete in this genome)]
(1) ADP => dADP. dADP + Thioredoxin disulfide + H2O <=> Thioredoxin + ADP (R02017, EC 1.17.4.1). Catalysed by ribonucleoside-diphosphate reductase subunit M1: rrm1 (113573958); ribonucleoside-diphosphate reductase subunit M2: rrm2 (113570533), rrm2b (113575046).
(2) dADP <=> dATP. ATP + dADP <=> ADP + dATP (R01137, EC 2.7.4.6). Catalysed by nucleoside-diphosphate kinase: nme6, nme4, nme7, nme3, 113581159; adenylate/nucleoside-diphosphate kinase: ak9.
(3) New starting compound: GDP => dGDP. dGDP + Thioredoxin disulfide + H2O <=> GDP + Thioredoxin (R02019, EC 1.17.4.1). Catalysed by ribonucleoside-diphosphate reductase subunit M1: rrm1; ribonucleoside-diphosphate reductase subunit M2: rrm2, rrm2b.
(4) dGDP <=> dGTP. ATP + dGDP <=> ADP + dGTP (R01857, EC 2.7.4.6). Catalysed by nucleoside-diphosphate kinase: nme6, nme4, nme7, nme3, 113581159; adenylate/nucleoside-diphosphate kinase: ak9.
(5) New starting compound: CDP => dCDP. dCDP + Thioredoxin disulfide + H2O <=> Thioredoxin + CDP (R02024, EC 1.17.4.1). Catalysed by ribonucleoside-diphosphate reductase subunit M1: rrm1; ribonucleoside-diphosphate reductase subunit M2: rrm2, rrm2b.
(6) dCDP => dCTP. ATP + dCDP <=> ADP + dCTP (R02326, EC 2.7.4.6). Catalysed by nucleoside-diphosphate kinase: nme6, nme4, nme7, nme3, 113581159; adenylate/nucleoside-diphosphate kinase: ak9.
(7) New starting compound: UDP => dUDP. dUDP + Thioredoxin disulfide + H2O <=> Thioredoxin + UDP (R02018, EC 1.17.4.1). Catalysed by ribonucleoside-diphosphate reductase subunit M1: rrm1; ribonucleoside-diphosphate reductase subunit M2: rrm2, rrm2b.
(8) dUDP => dUTP. ATP + dUDP <=> ADP + dUTP (R02331, EC 2.7.4.6). Catalysed by nucleoside-diphosphate kinase: nme6, nme4, nme7, nme3, 113581159; adenylate/nucleoside-diphosphate kinase: ak9.

[Further reactions]
* D-Ribose 5-phosphate => 5-Phospho-alpha-D-ribose 1-diphosphate. ATP + D-Ribose 5-phosphate <=> AMP + 5-Phospho-alpha-D-ribose 1-diphosphate (R01049, EC 2.7.6.1). Catalysed by ribose-phosphate pyrophosphokinase: prps1a (113568088), prps1b (113574179), 113578505.
* 1-(5'-Phosphoribosyl)-5-amino-4-imidazolecarboxamide <=> 5-Amino-4-imidazolecarboxyamide. 1-(5'-Phosphoribosyl)-5-amino-4-imidazolecarboxamide + Diphosphate <=> 5-Amino-4-imidazolecarboxyamide + 5-Phospho-alpha-D-ribose 1-diphosphate (R04378, EC 2.4.2.7). Catalysed by adenine phosphoribosyltransferase: aprt (113575710).
* Hypoxanthine => IMP. IMP + Diphosphate <=> Hypoxanthine + 5-Phospho-alpha-D-ribose 1-diphosphate (R01132, EC 2.4.2.8). Catalysed by hypoxanthine phosphoribosyltransferase: hprt1l (113571844), hprt1 (113579199).
* Adenine <=> Deoxyadenosine. Deoxyadenosine + Orthophosphate <=> Adenine + 2-Deoxy-D-ribose 1-phosphate (R02557, EC 2.4.2.1). Catalysed by purine-nucleoside phosphorylase: pnp4b, pnp6, pnp4a, pnp5a, pnp5b.
* Deoxyadenosine => dAMP. ATP + Deoxyadenosine <=> ADP + dAMP (R02089, EC 2.7.1.76). Catalysed by deoxycitidine/deoxyadenosine/deoxyguanosine kinase: zgc:110540 (113590818), dck (113591964).
* dAMP <=> dADP. ATP + dAMP <=> ADP + dADP (R01547, EC 2.7.4.3). Catalysed by adenylate kinase: ak5, ak7a, ak2, ak8, ak5l, ak7b, ak1, ak4; adenylate kinase: ak6; adenylate/nucleoside-diphosphate kinase: ak9.
* dAMP <=> Deoxyadenosine. dAMP + H2O <=> Deoxyadenosine + Orthophosphate (R02088, EC 3.1.3.5, 3.1.3.89). Catalysed by 5'-nucleotidase: nt5c1bb, nt5m, nt5c1aa, nt5c2l1, nt5c1ba, nt5c2b, nt5c1ab, nt5c2a, 113588523; 5'-deoxynucleotidase: hddc2 (113570382); 5'-nucleotidase: nt5e.
* Deoxyadenosine => Deoxyinosine. Deoxyadenosine + H2O <=> Deoxyinosine + Ammonia (R02556, EC 3.5.4.4). Catalysed by adenosine deaminase: ada; adenosine deaminase CECR1: ada2b, ada2a.
* Deoxyinosine <=> Hypoxanthine. Deoxyinosine + Orthophosphate <=> Hypoxanthine + 2-Deoxy-D-ribose 1-phosphate (R02748, EC 2.4.2.1). Catalysed by purine-nucleoside phosphorylase: pnp4b, pnp6, pnp4a, pnp5a, pnp5b.
* Adenine => 8-Hydroxyadenine. Adenine + NAD+ + H2O <=> 8-Hydroxyadenine + NADH + H+ (R12987, EC 1.17.1.4). Catalysed by xanthine dehydrogenase/oxidase: xdh.
* 8-Hydroxyadenine => 2,8-Dihydroxyadenine. 8-Hydroxyadenine + NAD+ + H2O <=> 2,8-Dihydroxyadenine + NADH + H+ (R12988, EC 1.17.1.4). Catalysed by xanthine dehydrogenase/oxidase: xdh.
* 8-Hydroxyadenine => 2,8-Dihydroxyadenine. 8-Hydroxyadenine + H2O + Oxygen <=> 2,8-Dihydroxyadenine + Hydrogen peroxide (R12990, EC 1.17.3.2). Catalysed by xanthine dehydrogenase/oxidase: xdh.
* Adenine => 8-Hydroxyadenine. Adenine + H2O + Oxygen <=> 8-Hydroxyadenine + Hydrogen peroxide (R12989, EC 1.17.3.2). Catalysed by xanthine dehydrogenase/oxidase: xdh.
* AMP <=> Adenine. AMP + Diphosphate <=> Adenine + 5-Phospho-alpha-D-ribose 1-diphosphate (R00190, EC 2.4.2.7). Catalysed by adenine phosphoribosyltransferase: aprt.
* Adenosine <=> AMP. ATP + Adenosine <=> ADP + AMP (R00185, EC 2.7.1.20). Catalysed by adenosine kinase: adka (113582066), adkb (113591263).
* Adenosine <=> Adenine. Adenosine + Orthophosphate <=> Adenine + alpha-D-Ribose 1-phosphate (R01561, EC 2.4.2.1). Catalysed by purine-nucleoside phosphorylase: pnp4b, pnp6, pnp4a, pnp5a, pnp5b; purine-nucleoside/S-methyl-5'-thioadenosine phosphorylase / adenosine deaminase: lacc1.
* Xanthine => Xanthosine 5'-phosphate. Xanthosine 5'-phosphate + Diphosphate <=> Xanthine + 5-Phospho-alpha-D-ribose 1-diphosphate (R02142, EC 2.4.2.8). Catalysed by hypoxanthine phosphoribosyltransferase: hprt1l, hprt1.
* Xanthosine 5'-phosphate => Xanthosine. Xanthosine 5'-phosphate + H2O <=> Xanthosine + Orthophosphate (R02719, EC 3.1.3.5). Catalysed by 5'-nucleotidase: nt5c1bb, nt5m, nt5c1aa, nt5c2l1, nt5c1ba, nt5c2b, nt5c1ab, nt5c2a, 113588523; 5'-nucleotidase: nt5e.
* Xanthosine <=> Xanthine. Xanthosine + Orthophosphate <=> Xanthine + alpha-D-Ribose 1-phosphate (R02297, EC 2.4.2.1). Catalysed by purine-nucleoside phosphorylase: pnp4b, pnp6, pnp4a, pnp5a, pnp5b.
* ADP => AMP. ADP + H2O <=> AMP + Orthophosphate (R00122, EC 3.6.1.5). Catalysed by apyrase: entpd8 (113575948), entpd1 (113577669), entpd3 (113581230).
* P1,P4-Bis(5'-adenosyl)tetraphosphate => ATP. P1,P4-Bis(5'-adenosyl)tetraphosphate + H2O <=> ATP + AMP (R00184, EC 3.6.1.17). Catalysed by bis(5'-nucleosidyl)-tetraphosphatase: nudt2 (113573439).
* ATP => ADP. ATP + H2O <=> ADP + Orthophosphate (R00086, EC 3.6.1.15, 3.6.1.5, 3.6.1.-). Catalysed by adenosinetriphosphatase: entpd2b (113573773), entpd2a.2 (113577945); apyrase: entpd8, entpd1, entpd3; nucleoside-triphosphatase: ntpcr (113587665).
* ATP => AMP. ATP + H2O <=> AMP + Diphosphate (R00087, EC 3.6.1.9). Catalysed by ectonucleotide pyrophosphatase/phosphodiesterase family member 1/3: enpp1 (113571927), 113589069.
* ATP => 3',5'-Cyclic AMP. ATP <=> 3',5'-Cyclic AMP + Diphosphate (R00089, EC 4.6.1.1). Catalysed by adenylate cyclase 1: adcy1b (113582988), adcy1a (113588648); adenylate cyclase 2: adcy2a (113578463), adcy2b (113590334); adenylate cyclase 3: adcy3a (113583134); adenylate cyclase 4: 113591496; adenylate cyclase 5: adcy5 (113567484); adenylate cyclase 6: adcy6a (113583096), 113591158; adenylate cyclase 7: adcy7 (113581231); adenylate cyclase 8: adcy8 (113584128); adenylate cyclase 9: adcy9b (113576829), adcy9a (113580690).
* 3',5'-Cyclic AMP => AMP. 3',5'-Cyclic AMP + H2O <=> AMP (R00191, EC 3.1.4.17, 3.1.4.53). Catalysed by cAMP-specific phosphodiesterase 4: pde4bb (113570093), pde4d (113580048), 113581896, 113584247, 113585194, pde4ba (113588044), pde4a (113588201); cGMP-inhibited 3',5'-cyclic phosphodiesterase B: pde3b (113575781); dual 3',5'-cyclic-AMP and -GMP phosphodiesterase 11: pde11al (113571186), pde11a (113582316); calcium/calmodulin-dependent 3',5'-cyclic nucleotide phosphodiesterase: pde1ca (113580669), 113581429, pde1cb (113584341), pde1a (113585089); cGMP-dependent 3',5'-cyclic phosphodiesterase: pde2a (113581583); high affinity cAMP-specific 3',5'-cyclic phosphodiesterase 7: pde7a (113573875), 113587322; high affinity cAMP-specific and IBMX-insensitive 3',5'-cyclic phosphodiesterase 8: pde8a (113577306), pde8b (113583148); cAMP and cAMP-inhibited cGMP 3',5'-cyclic phosphodiesterase 10: pde10a (113585491); cGMP-inhibited 3',5'-cyclic phosphodiesterase A: pde3a (113587108).
* GMP => IMP. IMP + Ammonia + NADP+ <=> GMP + NADPH + H+ (R01134, EC 1.7.1.7). Catalysed by GMP reductase: gmpr (113575079), gmpr2 (113578299).
* Guanine => GMP. GMP + Diphosphate <=> Guanine + 5-Phospho-alpha-D-ribose 1-diphosphate (R01229, EC 2.4.2.8). Catalysed by hypoxanthine phosphoribosyltransferase: hprt1l, hprt1.
* GDP => GMP. GDP + H2O <=> GMP + Orthophosphate (R00328, EC 3.6.1.5, 3.6.1.6). Catalysed by apyrase: entpd8, entpd1, entpd3; ectonucleoside triphosphate diphosphohydrolase 5/6: entpd6 (113582176), entpd5a (113587035), entpd5b (113590766); soluble calcium-activated nucleotidase 1: cant1a (113575230), cant1b (113589693); ectonucleoside triphosphate diphosphohydrolase 4: entpd4 (113578168).
* dGTP => dGMP. dGTP + H2O <=> dGMP + Diphosphate (R01855, EC 3.6.1.-). Catalysed by XTP/dITP diphosphohydrolase: itpa (113587376).
* dGMP <=> Deoxyguanosine. dGMP + H2O <=> Deoxyguanosine + Orthophosphate (R01968, EC 3.1.3.5, 3.1.3.89). Catalysed by 5'-nucleotidase: nt5c1bb, nt5m, nt5c1aa, nt5c2l1, nt5c1ba, nt5c2b, nt5c1ab, nt5c2a, 113588523; 5'-deoxynucleotidase: hddc2; 5'-nucleotidase: nt5e.
* Deoxyguanosine <=> dGMP. ATP + Deoxyguanosine <=> ADP + dGMP (R01967, EC 2.7.1.113). Catalysed by deoxycitidine/deoxyadenosine/deoxyguanosine kinase: zgc:110540, dck; deoxyguanosine kinase: dguok (113581605).
* dGMP <=> dGDP. ATP + dGMP <=> ADP + dGDP (R02090, EC 2.7.4.8). Catalysed by guanylate kinase: guk1a.
* N6-Succino-2-amino-2'-deoxyadenylate => dZMP. N6-Succino-2-amino-2'-deoxyadenylate <=> dZMP + Fumarate (R12851, EC 4.3.2.2). Catalysed by adenylosuccinate lyase: adsl.
* dZMP => dZDP. dZMP + ATP <=> dZDP + ADP (R12852, EC 2.7.4.8). Catalysed by guanylate kinase: guk1a.
* dZDP => dZTP. dZDP + ATP <=> dZTP + ADP (R12853, EC 2.7.4.6). Catalysed by nucleoside-diphosphate kinase: nme6, nme4, nme7, nme3, 113581159.
* Deoxyguanosine <=> Guanine. Deoxyguanosine + Orthophosphate <=> Guanine + 2-Deoxy-D-ribose 1-phosphate (R01969, EC 2.4.2.1). Catalysed by purine-nucleoside phosphorylase: pnp4b, pnp6, pnp4a, pnp5a, pnp5b.
* GTP => GDP. GTP + H2O <=> GDP + Orthophosphate (R00335, EC 3.6.1.5). Catalysed by apyrase: entpd8, entpd1, entpd3.
* GTP => GMP. GTP + H2O <=> GMP + Diphosphate (R00426, EC 3.6.1.9). Catalysed by ectonucleotide pyrophosphatase/phosphodiesterase family member 1/3: enpp1, 113589069.
* Guanosine 3'-diphosphate 5'-triphosphate <=> Guanosine 3',5'-bis(diphosphate). Guanosine 3'-diphosphate 5'-triphosphate + H2O <=> Guanosine 3',5'-bis(diphosphate) + Orthophosphate (R03409, EC 3.6.1.11). Catalysed by exopolyphosphatase: prune1 (113572978).
* Guanosine 3',5'-bis(diphosphate) <=> GDP. Guanosine 3',5'-bis(diphosphate) + H2O <=> GDP + Diphosphate (R00336, EC 3.1.7.2). Catalysed by guanosine-3',5'-bis(diphosphate) 3'-pyrophosphohydrolase: hddc3 (113579706).
* GTP => 3',5'-Cyclic GMP. GTP <=> 3',5'-Cyclic GMP + Diphosphate (R00434, EC 4.6.1.1, 4.6.1.2). Catalysed by adenylate cyclase 1: adcy1b, adcy1a; adenylate cyclase 2: adcy2a, adcy2b; adenylate cyclase 3: adcy3a; adenylate cyclase 4: 113591496; adenylate cyclase 5: adcy5; adenylate cyclase 6: adcy6a, 113591158; adenylate cyclase 7: adcy7; adenylate cyclase 8: adcy8; adenylate cyclase 9: adcy9b, adcy9a; guanylate cyclase soluble subunit alpha: gucy1a2 (113578734), gucy1a1 (113583870); guanylate cyclase soluble subunit beta: gucy1b2 (113578242), gucy1b1 (113583871); heat-stable enterotoxin receptor: gucy2cb (113574817), gucy2ca (113584860); guanylate cyclase 2D/E: gucy2d (113586825); guanylate cyclase 2F: gc2 (113576564), gucy2f (113586319); atrial natriuretic peptide receptor 1: npr1b (113571233), npr1a (113583412); atrial natriuretic peptide receptor 2: npr2 (113588239); guanylate cyclase 2G: gucy2g (113587535).
* 3',5'-Cyclic GMP => GMP. 3',5'-Cyclic GMP + H2O <=> GMP (R01234, EC 3.1.4.17, 3.1.4.35). Catalysed by rod cGMP-specific 3',5'-cyclic phosphodiesterase subunit alpha: pde6a (113573396); cGMP-inhibited 3',5'-cyclic phosphodiesterase B: pde3b; dual 3',5'-cyclic-AMP and -GMP phosphodiesterase 11: pde11al, pde11a; calcium/calmodulin-dependent 3',5'-cyclic nucleotide phosphodiesterase: pde1ca, 113581429, pde1cb, pde1a; rod cGMP-specific 3',5'-cyclic phosphodiesterase subunit beta: pde6b (113589040); cone cGMP-specific 3',5'-cyclic phosphodiesterase subunit alpha': pde6c (113584751); retinal rod rhodopsin-sensitive cGMP 3',5'-cyclic phosphodiesterase subunit delta: pde6d (113579541); retinal rod rhodopsin-sensitive cGMP 3',5'-cyclic phosphodiesterase subunit gamma: pde6gb (113579272); retinal cone rhodopsin-sensitive cGMP 3',5'-cyclic phosphodiesterase subunit gamma: pde6hb (113589373); high affinity cGMP-specific 3',5'-cyclic phosphodiesterase 9: pde9ac (113579603), pde9ab (113581011), pde9aa (113590627); cGMP-specific 3',5'-cyclic phosphodiesterase: pde5ab (113579283); cGMP-dependent 3',5'-cyclic phosphodiesterase: pde2a; cAMP and cAMP-inhibited cGMP 3',5'-cyclic phosphodiesterase 10: pde10a; cGMP-inhibited 3',5'-cyclic phosphodiesterase A: pde3a.
* GTP => P1,P4-Bis(5'-guanosyl) tetraphosphate. P1,P4-Bis(5'-guanosyl) tetraphosphate + H2O <=> GTP + GMP (R01232, EC 3.6.1.17). Catalysed by bis(5'-nucleosidyl)-tetraphosphatase: nudt2.
* P1,P3-Bis(5'-adenosyl) triphosphate => ADP. P1,P3-Bis(5'-adenosyl) triphosphate + H2O <=> ADP + AMP (R00187, EC 3.6.1.29). Catalysed by bis(5'-adenosyl)-triphosphatase: fhit (113583908); ectonucleotide pyrophosphatase/phosphodiesterase family member 4: enpp4 (113572642).
* ITP => IDP. ITP + H2O <=> IDP + Orthophosphate (R00719, EC 3.6.1.5). Catalysed by apyrase: entpd8, entpd1, entpd3.
* IDP <=> ITP. ATP + IDP <=> ADP + ITP (R00722, EC 2.7.4.6). Catalysed by nucleoside-diphosphate kinase: nme6, nme4, nme7, nme3, 113581159; adenylate/nucleoside-diphosphate kinase: ak9.
* ITP => IMP. ITP + H2O <=> IMP + Diphosphate (R00720, EC 3.6.1.66). Catalysed by XTP/dITP diphosphohydrolase: itpa.
* IDP => IMP. IDP + H2O <=> IMP + Orthophosphate (R00961, EC 3.6.1.5, 3.6.1.6, 3.6.1.64). Catalysed by apyrase: entpd8, entpd1, entpd3; ectonucleoside triphosphate diphosphohydrolase 5/6: entpd6, entpd5a, entpd5b; soluble calcium-activated nucleotidase 1: cant1a, cant1b; ectonucleoside triphosphate diphosphohydrolase 4: entpd4; U8 snoRNA-decapping enzyme: zgc:103759 (113587981).
* ADP-ribose => D-Ribose 5-phosphate. ADP-ribose + H2O <=> AMP + D-Ribose 5-phosphate (R01054, EC 3.6.1.13, 3.6.1.53). Catalysed by manganese-dependent ADP-ribose/CDP-alcohol diphosphatase: adprm (113570913); ADP-ribose diphosphatase / 8-oxo-dGDP phosphatase / ADP-D-ribose pyrophosphorylase: nudt5 (113584613); ADP-ribose diphosphatase: nudt9 (113592046).
* alpha-D-Ribose 1-phosphate <=> D-Ribose 5-phosphate (R01057, EC 5.4.2.2, 5.4.2.7). Catalysed by phosphoglucomutase: 113570153, pgm1 (113590341); phosphoglucomutase / phosphopentomutase: pgm2 (113587667).
* P1,P4-Bis(5'-xanthosyl) tetraphosphate => XTP. P1,P4-Bis(5'-xanthosyl) tetraphosphate + H2O <=> XTP + Xanthosine 5'-phosphate (R02805, EC 3.6.1.17). Catalysed by bis(5'-nucleosidyl)-tetraphosphatase: nudt2.
* XTP => Xanthosine 5'-phosphate. XTP + H2O <=> Xanthosine 5'-phosphate + Diphosphate (R02720, EC 3.6.1.66). Catalysed by XTP/dITP diphosphohydrolase: itpa.
* dIDP <=> dITP. ATP + dIDP <=> ADP + dITP (R03530, EC 2.7.4.6). Catalysed by nucleoside-diphosphate kinase: nme6, nme4, nme7, nme3, 113581159; adenylate/nucleoside-diphosphate kinase: ak9.
* dITP => 2'-Deoxyinosine 5'-phosphate. dITP + H2O <=> 2'-Deoxyinosine 5'-phosphate + Diphosphate (R03531, EC 3.6.1.66). Catalysed by XTP/dITP diphosphohydrolase: itpa.
* dIDP => 2'-Deoxyinosine 5'-phosphate. dIDP + H2O <=> 2'-Deoxyinosine 5'-phosphate + Orthophosphate (R10235, EC 3.6.1.64). Catalysed by U8 snoRNA-decapping enzyme: zgc:103759.
* Sulfate => Adenylyl sulfate. ATP + Sulfate <=> Diphosphate + Adenylyl sulfate (R00529, EC 2.7.7.4). Catalysed by 3'-phosphoadenosine 5'-phosphosulfate synthase: papss2b (113579483), papss2a (113590400), papss1 (113591980).
* Adenylyl sulfate => 3'-Phosphoadenylyl sulfate. ATP + Adenylyl sulfate <=> ADP + 3'-Phosphoadenylyl sulfate (R00509, EC 2.7.1.25). Catalysed by 3'-phosphoadenosine 5'-phosphosulfate synthase: papss2b, papss2a, papss1.

[Compounds on the reference map, across all species]
ATP; ADP; CO2; Ammonia; AMP; GDP; Glycine; DNA; GTP; RNA; Glyoxylate; 3'-Phosphoadenylyl sulfate; Adenosine 3',5'-bisphosphate; Sulfate; L-Glutamine; ITP; Urea; IDP; D-Ribose 5-phosphate; 5-Phospho-alpha-D-ribose 1-diphosphate; IMP; dATP; GMP; Adenine; Carbamoyl phosphate; dADP; Oxalate; Adenosine; Adenylyl sulfate; Guanine; Hypoxanthine; dGTP; HCO3-; Inosine; ADP-ribose; Deoxyguanosine; dAMP; dGDP; dGMP; Urate; Xanthine; Guanosine; Allantoate; Deoxyadenosine; 3',5'-Cyclic AMP; (S)-Ureidoglycolate; alpha-D-Ribose 1-phosphate; Xanthosine 5'-phosphate; XTP; Oxalureate; 3',5'-Cyclic GMP; Guanosine 3',5'-bis(diphosphate); P1,P4-Bis(5'-adenosyl)tetraphosphate; P1,P4-Bis(5'-guanosyl) tetraphosphate; dIDP; dITP; 3'-AMP; Oxamate; Xanthosine; (S)-Ureidoglycine; (R)(-)-Allantoin; (S)-Allantoin; 2',3'-Cyclic AMP; N-Formiminoglycine; 5-Phosphoribosylamine; Aminoimidazole ribotide; Adenosine tetraphosphate; Inosine 5'-tetraphosphate; N6-(1,2-Dicarboxyethyl)-AMP; 5'-Phosphoribosylglycinamide; 5-Amino-4-imidazolecarboxyamide; 5'-Phosphoribosyl-N-formylglycinamide; P1,P4-Bis(5'-xanthosyl) tetraphosphate; Guanosine 3'-diphosphate 5'-triphosphate; 2-(Formamido)-N1-(5'-phosphoribosyl)acetamidine; 1-(5'-Phosphoribosyl)-5-amino-4-imidazolecarboxamide; 1-(5'-Phosphoribosyl)-5-formamido-4-imidazolecarboxamide; 1-(5-Phospho-D-ribosyl)-5-amino-4-imidazolecarboxylate; 1-(5'-Phosphoribosyl)-5-amino-4-(N-succinocarboxamide)-imidazole; 5-Aminoimidazole; Deoxyinosine; Urate-3-ribonucleoside; 5-Ureido-4-imidazole carboxylate; 5-Amino-4-imidazole carboxylate; Acetyl adenylate; Guanosine 3'-phosphate; 2',3'-Cyclic GMP; Imidazolone; 2'-Deoxyinosine 5'-phosphate; P1,P3-Bis(5'-adenosyl) triphosphate; 5'-Benzoylphosphoadenosine; 5'-Butyrylphosphoinosine; 5-Hydroxyisourate; 5-Hydroxy-2-oxo-4-ureido-2,5-dihydro-1H-imidazole-5-carboxylate; 5-Carboxyamino-1-(5-phospho-D-ribosyl)imidazole; N6-Succino-2-amino-2'-deoxyadenylate; dZMP; dZDP; dZTP; 8-Hydroxyadenine; 2,8-Dihydroxyadenine

[Modules complete in this genome]
* De novo purine biosynthesis, PRPP + glutamine => IMP (M00048)
* Adenine ribonucleotide biosynthesis, IMP => ADP,ATP (M00049)
* Guanine ribonucleotide biosynthesis, IMP => GDP,GTP (M00050)
* Deoxyribonucleotide biosynthesis, ADP/GDP/CDP/UDP => dATP/dGTP/dCTP/dUTP (M00053)
* PRPP biosynthesis, ribose-5P => PRPP (M00005)
* Purine degradation, xanthine => urea (M00546)
* Guanine ribonucleotide degradation, GMP => Urate (M00959)
* Adenine ribonucleotide degradation, AMP => Urate (M00958)

[Related pathways]
* Pentose phosphate pathway; Arginine biosynthesis; Alanine, aspartate and glutamate metabolism; Glycine, serine and threonine metabolism; Histidine metabolism; Glyoxylate and dicarboxylate metabolism; Thiamine metabolism; Riboflavin metabolism; Folate biosynthesis
